Organism: Pseudazoarcus pumilus. Proteins placed by automatic annotation (unreviewed entries).

Sub-pathway: L-histidine from 5-phospho-alpha-D-ribose 1-diphosphate
Step 1 of 9: ATP phosphoribosyltransferase (EC 2.4.2.17). Genes: hisG (C0099_05995, A0A2I6S5L1)
  1-(5-phospho-beta-D-ribosyl)-ATP + diphosphate = 5-phospho-alpha-D-ribose 1-diphosphate + ATP [RHEA:18473]
Step 2 of 9: phosphoribosyl-ATP diphosphatase (EC 3.6.1.31). Genes: hisE (C0099_06045, A0A2I6S5K9)
  1-(5-phospho-beta-D-ribosyl)-ATP + H2O = 1-(5-phospho-beta-D-ribosyl)-5'-AMP + diphosphate + H(+) [RHEA:22828]
Step 3 of 9: phosphoribosyl-AMP cyclohydrolase (EC 3.5.4.19); phosphoribosyl-ATP diphosphatase (EC 3.6.1.31). Genes: hisI (C0099_06040, A0A2I6S5J8)
  1-(5-phospho-beta-D-ribosyl)-5'-AMP + H2O = 1-(5-phospho-beta-D-ribosyl)-5-[(5-phospho-beta-D-ribosylamino)methylideneamino]imidazole-4-carboxamide [RHEA:20049]
  1-(5-phospho-beta-D-ribosyl)-ATP + H2O = 1-(5-phospho-beta-D-ribosyl)-5'-AMP + diphosphate + H(+) [RHEA:22828]
Step 4 of 9: 1-(5-phosphoribosyl)-5-[(5-phosphoribosylamino)methylideneamino]imidazole-4-carboxamide isomerase (EC 5.3.1.16). Genes: hisA (C0099_06030, A0A2I6S5K5)
  1-(5-phospho-beta-D-ribosyl)-5-[(5-phospho-beta-D-ribosylamino)methylideneamino]imidazole-4-carboxamide = 5-[(5-phospho-1-deoxy-D-ribulos-1-ylimino)methylamino]-1-(5-phospho-beta-D-ribosyl)imidazole-4-carboxamide [RHEA:15469]
Step 5 of 9: imidazole glycerol-phosphate synthase (EC 4.3.2.10). Genes: hisF (C0099_06035, A0A2I6S5L3)
  5-[(5-phospho-1-deoxy-D-ribulos-1-ylimino)methylamino]-1-(5-phospho-beta-D-ribosyl)imidazole-4-carboxamide + L-glutamine = D-erythro-1-(imidazol-4-yl)glycerol 3-phosphate + 5-amino-1-(5-phospho-beta-D-ribosyl)imidazole-4-carboxamide + L-glutamate + H(+) [RHEA:24793]
Step 5 of 9: imidazole glycerol-phosphate synthase (EC 4.3.2.10); glutaminase (EC 3.5.1.2). Genes: hisH (C0099_06025, A0A2I6S5K3)
  5-[(5-phospho-1-deoxy-D-ribulos-1-ylimino)methylamino]-1-(5-phospho-beta-D-ribosyl)imidazole-4-carboxamide + L-glutamine = D-erythro-1-(imidazol-4-yl)glycerol 3-phosphate + 5-amino-1-(5-phospho-beta-D-ribosyl)imidazole-4-carboxamide + L-glutamate + H(+) [RHEA:24793]
  L-glutamine + H2O = L-glutamate + NH4(+) [RHEA:15889]
Step 6 of 9: imidazoleglycerol-phosphate dehydratase (EC 4.2.1.19). Genes: hisB (C0099_06020, A0A2I6S5L0)
  D-erythro-1-(imidazol-4-yl)glycerol 3-phosphate = 3-(imidazol-4-yl)-2-oxopropyl phosphate + H2O [RHEA:11040]
Step 7 of 9: histidinol-phosphate transaminase (EC 2.6.1.9). Genes: hisC (C0099_06015, A0A2I6S5K7), hisC (C0099_06310, A0A2I6S5R5)
  L-histidinol phosphate + 2-oxoglutarate = 3-(imidazol-4-yl)-2-oxopropyl phosphate + L-glutamate [RHEA:23744]
Step 9 of 9: histidinol dehydrogenase (EC 1.1.1.23). Genes: hisD (C0099_06000, A0A2I6S5J4)
  L-histidinol + 2 NAD(+) + H2O = L-histidine + 2 NADH + 3 H(+) [RHEA:20641]

Not placed at a step:
Other members. Genes: hisZ (C0099_03540, A0A2I6S4C3)

Pathway: L-histidine biosynthesis (amino-acid biosynthesis) in Pseudazoarcus pumilus.
